Organism: Secale cereale
Source: MapMan bin assignment (PLAZA 5.0)

Genes assigned to this bin (3):
- GWHGASIY001558
- GWHGASIY029081
- GWHGASIY001559

MapMan bin: Protein homeostasis > protein quality control > ER Quality Control (ERQC) machinery > BiP chaperone system > ERdj3B-BiP-SDF2 chaperone complex > chaperone component BiP
Identifier: 19.1.1.2.1.1
Parent bin: Protein homeostasis > protein quality control > ER Quality Control (ERQC) machinery > BiP chaperone system > ERdj3B-BiP-SDF2 chaperone complex
